# EPS15
Organism: Homo sapiens
Evidence: text mining, prediction, high-throughput screens or automatic expansion of pathway diagrams; not curated as such by hand
Identifier: P42566
Protein name: Epidermal growth factor receptor substrate 15

Text-mined or predicted regulation:
1. ADAM17 (Disintegrin and metalloproteinase domain-containing protein 17) acts on EPS15 [Sparser; PMID 24269888]
2. CDK1 (Cyclin-dependent kinase 1) acts on EPS15 [NetworKIN; PMID 17570479]
3. CSNK2A2 (Casein kinase II subunit alpha') acts on EPS15 [NetworKIN; PMID 17570479]
4. MAPK10 (Mitogen-activated protein kinase 10) acts on EPS15 [NetworKIN; PMID 17570479]
5. TAL1 (T-cell acute lymphocytic leukemia protein 1) regulates transcription of EPS15 [PAZAR, DoRothEA confidence D; PMID 21795385]
6. Transcription factors without a cited paper, each regulates transcription of EPS15: ATF1, ATF7, CREM, GFI1B, IRF9, NFE2L1, SOX10, SOX6, ZNF24, ZNF766 [ReMap, DoRothEA confidence D]; ATF4 [HOCOMOCO, JASPAR, ReMap, DoRothEA confidence C]; CEBPA [JASPAR, PAZAR, DoRothEA confidence C]; CEBPG [HOCOMOCO, ReMap, DoRothEA confidence C]; EGR1, FOS, FOXA1, GATA3, HNF4A, MITF, SOX2, STAT1, TFAP2C [PAZAR, DoRothEA confidence D]; GATA1, JUND, SP1 [ENCODE-proximal]; MEF2C [ARACNe-GTEx, ReMap, DoRothEA confidence C]; RFX5 [ENCODE-proximal, ReMap, DoRothEA confidence D]
7. Phosphorylation at Ser562 by CSNK2A2 [KEA; PMID 17570479]
8. Phosphorylation at Ser563 by CDK1 [KEA; PMID 17570479]; MAPK10 [KEA; PMID 17570479]
9. Phosphorylation at Ser796 by EGF [Sparser; PMID 24269888]; ADAM17 [Sparser; PMID 24269888]
10. Phosphorylation at Tyr849 by EGF [Sparser; PMID 25728925]; HGS [Sparser; PMID 25260758]; PTPN3 [Reactome]